Pathway: Arginine and proline metabolism - Arthrobacter woluwensis
KEGG pathway aww00330
Organism: Arthrobacter woluwensis (Prokaryotes > Bacteria > Actinomycetota > Arthrobacter)
Genes are placed on KEGG's reference pathway by orthology. The organism may not use every step.
Only part of this genome's gene assignments is listed here.
Class: Metabolism > Amino acid metabolism

Reactions:
  L-Glutamate => L-Glutamyl 5-phosphate. ATP + L-Glutamate <=> ADP + L-Glutamyl 5-phosphate (R00239, EC 2.7.2.11). Catalysed by glutamate 5-kinase: G8758_06655.

Other genes on the map:
  speB (G8758_00755): guanidinobutyrase / D-arginase [K25365; EC 3.5.3.7, 3.5.3.10]

Modules complete in this genome:
  Proline biosynthesis, glutamate => proline (M00015)
